Pathway: Biosynthesis of enediyne antibiotics - Pseudonocardia sp. EC080619-01
KEGG pathway pecq01059
Organism: Pseudonocardia sp. EC080619-01 (Prokaryotes > Bacteria > Actinomycetota > Pseudonocardia)
Projected from a reference pathway through KEGG orthologs, so not all of it need apply to this organism.
Class: Metabolism > Metabolism of terpenoids and polyketides

## Reactions
* 2,7-Dihydroxy-5-methyl-1-naphthoate => 2-Hydroxy-7-methoxy-5-methyl-1-naphthoate. S-Adenosyl-L-methionine + 2,7-Dihydroxy-5-methyl-1-naphthoate <=> S-Adenosyl-L-homocysteine + 2-Hydroxy-7-methoxy-5-methyl-1-naphthoate (R10963, EC 2.1.1.303). Catalysed by 2,7-dihydroxy-5-methyl-1-naphthoate 7-O-methyltransferase: AD017_32745, AD017_33050.
* D-Mannose 1-phosphate <=> NDP-D-mannose (R11429). Catalysed by NDP-mannose synthase: AD017_19790.

## Other genes on the map
* AD017_07055: epoxide hydrolase [K21159]
